# Other glycan degradation - Desulfitobacterium dehalogenans
KEGG pathway ddh00511
Organism: Desulfitobacterium dehalogenans (Prokaryotes > Bacteria > Clostridia > Desulfitobacterium)
Derived from the reference map by orthology, which does not show that the pathway is active here.
Class: Metabolism > Glycan biosynthesis and metabolism

## Genes
* Desde_3464: beta-galactosidase/beta-glucuronidase [K01190; EC 3.2.1.23]
